Organism: Ananas comosus
Source: MapMan bin assignment (PLAZA 5.0)

Genes assigned to this bin (2):
- LOC109720078 (60S ribosomal protein L23A-like)
- LOC109724425 (60S ribosomal protein L23A)

MapMan bin: Protein biosynthesis > ribosome biogenesis > large ribosomal subunit (LSU) > LSU proteome > component RPL23a
Identifier: 17.1.2.1.24
Parent bin: Protein biosynthesis > ribosome biogenesis > large ribosomal subunit (LSU) > LSU proteome
